Lipoprotein biosynthesis (N-acyl transfer) in Boseongicola aestuarii

Class: Protein modification. Proteins placed by automatic annotation (unreviewed entries).

Member: apolipoprotein N-acyltransferase (EC 2.3.1.269). Genes: lnt (BOA8489_01893, A0A238J1C5)
  N-terminal S-1,2-diacyl-sn-glyceryl-L-cysteinyl-[lipoprotein] + a glycerophospholipid = N-acyl-S-1,2-diacyl-sn-glyceryl-L-cysteinyl-[lipoprotein] + a 2-acyl-sn-glycero-3-phospholipid + H(+) [RHEA:48228]
